Nitrate reduction (assimilation) in Nocardiopsis algeriensis

Class: Nitrogen metabolism. Proteins placed by automatic annotation (unreviewed entries).

Member: assimilatory sulfite reductase (ferredoxin) (EC 1.8.7.1). Genes: FHS13_001867 (A0A841IRM1)
  hydrogen sulfide + 6 oxidized [2Fe-2S]-[ferredoxin] + 3 H2O = sulfite + 6 reduced [2Fe-2S]-[ferredoxin] + 7 H(+) [RHEA:23132]
